Menaquinone biosynthesis in Ignatzschineria rhizosphaerae HR5S32

Genome GCF_022655595.1 (Gammaproteobacteria); 5 of 12 orthologous groups present.

- MenH, 2-succinyl-6-hydroxy-2,4-cyclohexadiene-1-carboxylate synthase (COG0596; EC 4.2.99.20): MMG00_RS01430 (WP_242150333.1, 258 aa), MMG00_RS04930 (WP_242152238.1, 309 aa), MMG00_RS11820 (WP_242148566.1, 262 aa)
  5-enolpyruvoyl-6-hydroxy-2-succinyl-cyclohex-3-ene-1-carboxylate = (1R,6R)-6-hydroxy-2-succinyl-cyclohexa-2,4-diene-1-carboxylate + pyruvate
- MenE/FadK, O-succinylbenzoic acid-CoA ligase (COG0318; EC 6.2.1.26): MMG00_RS09300 (WP_242147651.1, 710 aa)
  2-succinylbenzoate + ATP + CoA = 2-succinylbenzoyl-CoA + AMP + diphosphate
- FadM, 1,4-dihydroxy-2-naphthoyl-CoA hydrolase (COG0824; EC 3.1.2.28): MMG00_RS12985 (WP_242149025.1, 130 aa)
  1,4-dihydroxy-2-naphthoyl-CoA + H2O = 1,4-dihydroxy-2-naphthoate + CoA + H(+)
- Add, 6-amino-6-deoxyfutalosine deaminase (COG1816; EC 3.5.4.40): MMG00_RS00795 (WP_242150031.1, 368 aa)
  6-amino-6-deoxyfutalosine + H2O + H(+) = futalosine + NH4(+)
- MtnN, Futalosine hydrolase (COG0775; EC 3.2.2.26): MMG00_RS05385 (WP_270049361.1, 230 aa)
  futalosine + H2O = dehypoxanthine futalosine + hypoxanthine
Not found in this genome: MenF (COG1169), MenD (COG1165), MenC (COG1441), MenB (COG0447), MenA (COG1575), MqnA (COG1427), MqnD (COG2107)
